A KEGG organism pathway
Organism: Clostridium sporogenes (Prokaryotes > Bacteria > Clostridia > Clostridium)
Derived from the reference map by orthology, which does not show that the pathway is active here.

Reactions:
  Hydrogen selenide => Selenophosphoric acid. ATP + Hydrogen selenide + H2O <=> AMP + Selenophosphoric acid + Orthophosphate (R03595, EC 2.7.9.3). Catalysed by selenide, water dikinase: selD (CLSPO_c30680).
  L-Seryl-tRNA(Sec) + Selenophosphoric acid => L-Selenocysteinyl-tRNA(Sec). L-Seryl-tRNA(Sec) + Selenophosphoric acid <=> L-Selenocysteinyl-tRNA(Sec) + Orthophosphate (R08219, EC 2.9.1.1). Catalysed by L-seryl-tRNA(Ser) seleniumtransferase: selA (CLSPO_c30670).
  L-Selenocystathionine => Selenohomocysteine. L-Selenocystathionine + H2O <=> Selenohomocysteine + Ammonia + Pyruvate (R04941, EC 4.4.1.13). Catalysed by cysteine-S-conjugate beta-lyase: metC (CLSPO_c07610); cysteine-S-conjugate beta-lyase: patB1 (CLSPO_c14420), patB2 (CLSPO_c19660).
  Selenohomocysteine => L-Selenomethionine. Selenohomocysteine + 5-Methyltetrahydropteroyltri-L-glutamate <=> L-Selenomethionine + Tetrahydropteroyltri-L-glutamate (R09365, EC 2.1.1.13). Catalysed by 5-methyltetrahydrofolate--homocysteine methyltransferase: metH (CLSPO_c16780).
  L-Selenomethionine => Methaneselenol. L-Selenomethionine + H2O <=> Methaneselenol + Ammonia + 2-Oxobutanoate (R04770, EC 4.4.1.11). Catalysed by methionine-gamma-lyase: mdeA1 (CLSPO_c00310).
  L-Selenomethionine => Selenomethionyl-tRNA(Met). ATP + L-Selenomethionine + tRNA(Met) <=> AMP + Diphosphate + Selenomethionyl-tRNA(Met) (R04773, EC 6.1.1.10). Catalysed by methionyl-tRNA synthetase: metG (CLSPO_c01020).
  Selenate => Selenite. Selenite + H2O + Ferricytochrome c <=> Selenate + Ferrocytochrome c (R07229, EC 1.97.1.9). Catalysed by putative selenate reductase: CLSPO_c29560.
  Selenite => Hydrogen selenide. Hydrogen selenide + 3 NADP+ + 3 H2O <=> Selenite + 3 NADPH + 5 H+ (R03596, EC 1.8.1.9). Catalysed by thioredoxin reductase (NADPH): trxB2 (CLSPO_c12630), trxB3 (CLSPO_c12670), trxB1 (CLSPO_c35950).
  Methylselenic acid => Methaneselenol. 2 NADPH + 2 H+ + Methylselenic acid <=> 2 NADP+ + 2 H2O + Methaneselenol (R09372, EC 1.8.1.9). Catalysed by thioredoxin reductase (NADPH): trxB2, trxB3, trxB1.

Name of this pathway: Selenocompound metabolism - Clostridium sporogenes
KEGG pathway cld00450
Class: Metabolism > Metabolism of other amino acids
